Glycolysis in Aquifex aeolicus VF5

Genome GCF_000008625.1 (Aquificota); 9 of 18 orthologous groups present.

- Pgi, Glucose-6-phosphate isomerase (COG0166; EC 5.3.1.9): AQ_RS02970 (WP_010880453.1, 320 aa)
- PfkA, 6-phosphofructokinase, ATP- or PPi-dependent (COG0205; EC 2.7.1.11;EC 2.7.1.90): AQ_RS06655 (WP_010881108.1, 321 aa)
- Fba, Fructose bisphosphate aldolase, class II (COG0191; EC 4.1.2.13): AQ_RS05475 (WP_010880898.1, 310 aa)
- FbaB, Fructose bisphosphate aldolase, class IA (COG1830; EC 4.1.2.13): AQ_RS06080 (WP_010881009.1, 264 aa)
- TpiA, Triosephosphate isomerase (COG0149; EC 5.3.1.1): AQ_RS01445 (WP_010880184.1, 247 aa)
- GapA, Glyceraldehyde-3-phosphate dehydrogenase (COG0057; EC 1.2.1.12): AQ_RS04155 (WP_010880662.1, 342 aa)
- Pgk, 3-phosphoglycerate kinase (COG0126; EC 2.7.2.3): AQ_RS00495 (WP_010880017.1, 397 aa)
- ApgM, Phosphoglycerate mutase, BPG-independent, archaeal type (COG3635; EC 5.4.2.12): AQ_RS02210 (WP_010880318.1, 407 aa)
- Eno, Enolase (COG0148; EC 4.2.1.11): AQ_RS01965 (WP_010880276.1, 426 aa)
Not found in this genome: Glk (COG0837), Hxk (COG5026), OxdD (COG2140), RbsK (COG0524), Pfk2 (COG4809), Fba1 (COG3588), GpmA (COG0588), GpmI (COG0696), PykF (COG0469)
